Organism: Brassica napus
Source: MapMan bin assignment (PLAZA 5.0)

Genes assigned to this bin (4):
A06p12560, A09p60830, C05p14870, C08p44420

MapMan bin: Protein modification > glycosylation > N-linked glycosylation > dolichol-phosphate-linked oligosaccharide precursor assembly > beta-1,4-mannosyl-transferase (ALG1)
Identifier: 18.1.1.4.3
Parent bin: Protein modification > glycosylation > N-linked glycosylation > dolichol-phosphate-linked oligosaccharide precursor assembly
